L-isoleucine biosynthesis in Vanilla planifolia

Class: Amino-acid biosynthesis. Proteins placed by automatic annotation (unreviewed entries).

Sub-pathway: 2-oxobutanoate from L-threonine
Step 1 of 1: threonine ammonia-lyase (EC 4.3.1.19). Genes: HPP92_018834 (A0A835Q7R1), HPP92_017794 (A0A835QAV2)
  L-threonine = 2-oxobutanoate + NH4(+) [RHEA:22108]

Sub-pathway: L-isoleucine from 2-oxobutanoate
Step 1 of 4: acetolactate synthase (EC 2.2.1.6). Genes: HPP92_004961 (A0A835RJD1), HPP92_000885 (A0A835VD23), HPP92_001832 (A0A835VHX0)
  2 pyruvate + H(+) = (2S)-2-acetolactate + CO2 [RHEA:25249]
Step 2 of 4: ketol-acid reductoisomerase (NADP(+)) (EC 1.1.1.86); ketol-acid reductoisomerase [NAD(P)(+)] (EC 1.1.1.383). Genes: HPP92_020168 (A0A835Q6Q6)
  (2R)-2,3-dihydroxy-3-methylbutanoate + NADP(+) = (2S)-2-acetolactate + NADPH + H(+) [RHEA:22068]
  (2R,3R)-2,3-dihydroxy-3-methylpentanoate + NADP(+) = (S)-2-ethyl-2-hydroxy-3-oxobutanoate + NADPH + H(+) [RHEA:13493]
Step 3 of 4: dihydroxy-acid dehydratase (EC 4.2.1.9). Genes: HPP92_025762 (A0A835U9C0)
  (2R)-2,3-dihydroxy-3-methylbutanoate = 3-methyl-2-oxobutanoate + H2O [RHEA:24809]
  (2R,3R)-2,3-dihydroxy-3-methylpentanoate = (S)-3-methyl-2-oxopentanoate + H2O [RHEA:27694]

Not placed at a step:
Other members. Genes: HPP92_011448 (A0A835QVQ2), HPP92_020179 (A0A835UKJ1), HPP92_020180 (A0A835ULT8)
